Disease: hawkinsinuria
Species: Mus musculus
Database: Rat Genome Database disease ontology annotations
Description: An amino acid metabolic disorder characterized by a defect in tyrosine metabolism with transient metabolic acidosis and tyrosinemia that improves with a phenylalanine and tyrosine restricted diet and presence of the hawksin metabolite in the urine throughout life that has material basis in heterozygous mutation in HPD on chromosome 12q24.31.
Identifier: DOID:0111362
Synonyms: 4-alpha-hydroxyphenylpyruvate hydroxylase deficiency; 4-HPPD deficiency; 4-hydroxyphenylpyruvic acid dioxygenase deficiency
Parent terms: is a autosomal dominant disease; is a tyrosinemia
Evidence codes: ISO sequence orthology

Genes annotated directly (1):
- Hpd (4-hydroxyphenylpyruvic acid dioxygenase): ISO from CTD; ISO from OMIM; ISO from ClinVar PMID:10942115
